Upstream protein: Nrgn
Organism: Mus musculus (translated from human by orthology)
Modification: phosphorylation
Evidence: text mining, prediction, high-throughput screens or automatic expansion of pathway diagrams; not curated as such by hand; the effect may be indirect
Protein name: Neurogranin

Proteins and sites reported downstream:
Nos3: Ser1176 [REACH; PMID 32173345]